A KEGG organism pathway
Organism: Allomuricauda ruestringensis (Prokaryotes > Bacteria > Bacteroidota > Flagellimonas)
The steps and any description are KEGG's general ones. This genome's genes are matched to them by orthology.

## Reactions
- Malonyl-CoA + Acyl-carrier protein => Malonyl-[acyl-carrier protein]. Malonyl-CoA + Acyl-carrier protein <=> CoA + Malonyl-[acyl-carrier protein] (R01626, EC 2.3.1.39). Catalysed by [acyl-carrier-protein] S-malonyltransferase: Murru_1896.

## Other genes on the map
- Murru_1208: Acyl carrier protein [K02078]
- Murru_1170: Acyl-(acyl-carrier-protein) desaturase [K03921; EC 1.14.19.2, 1.14.19.11, 1.14.19.26]

Name of this pathway: Mycolic acid biosynthesis - Allomuricauda ruestringensis
KEGG pathway mrs00074
Class: Metabolism > Lipid metabolism
